MapMan bin: Protein translocation > mitochondrion > outer mitochondrion membrane TOM translocation system > component Tom20
Species: Dioscorea dumetorum
Database: MapMan bin assignment (PLAZA 5.0)
Identifier: 23.2.1.5
Parent bin: Protein translocation > mitochondrion > outer mitochondrion membrane TOM translocation system

Genes assigned to this bin (3):
- DDU469G0334
- DDU533G0001
- DDU556G0130
